A KEGG organism pathway
Organism: Cyanobium sp. NIES-981 (Prokaryotes > Bacteria > Cyanobacteriota > Cyanobium)
Genes are placed on KEGG's reference pathway by orthology. The organism may not use every step.

## Reactions
  beta-Alanine => Pantothenate. ATP + (R)-Pantoate + beta-Alanine <=> AMP + Diphosphate + Pantothenate (R02473, EC 6.3.2.1). Catalysed by pantoate ligase / CMP/dCMP kinase: panC_cmk (CBM981_1811).
  L-Aspartate => beta-Alanine. L-Aspartate <=> beta-Alanine + CO2 (R00489, EC 4.1.1.15). Catalysed by glutamate decarboxylase: gadA (CBM981_1173).
  3-Ureidopropionate <=> beta-Alanine. 3-Ureidopropionate + H2O <=> beta-Alanine + CO2 + Ammonia (R00905, EC 3.5.1.6). Catalysed by beta-ureidopropionase / N-carbamoyl-L-amino-acid hydrolase: amaB (CBM981_1112).
  3-Aminopropanal => beta-Alanine. 3-Aminopropanal + NAD+ + H2O <=> beta-Alanine + NADH + H+ (R00904, EC 1.2.1.3). Catalysed by aldehyde dehydrogenase (NAD+): alkH (CBM981_1740).
  4-Aminobutyraldehyde => 4-Aminobutanoate. 4-Aminobutyraldehyde + NAD+ + H2O <=> 4-Aminobutanoate + NADH + H+ (R02549, EC 1.2.1.3). Catalysed by aldehyde dehydrogenase (NAD+): alkH.

Name of this pathway: beta-Alanine metabolism - Cyanobium sp. NIES-981
KEGG pathway cyi00410
Class: Metabolism > Metabolism of other amino acids
